Ubiquinone biosynthesis in Photobacterium lutimaris

Class: Cofactor biosynthesis. Proteins placed by automatic annotation (unreviewed entries).

Member: chorismate lyase (EC 4.1.3.40). Genes: ubiC (C9I99_15100, A0A2T3IWR2)
  chorismate = 4-hydroxybenzoate + pyruvate [RHEA:16505]
Member: 4-hydroxybenzoate polyprenyltransferase (EC 2.5.1.39). Genes: ubiA (C9I99_15105, A0A2T3IWR6)
  all-trans-octaprenyl diphosphate + 4-hydroxybenzoate = 4-hydroxy-3-(all-trans-octaprenyl)benzoate + diphosphate [RHEA:27782]
Member: 2-methoxy-6-polyprenyl-1,4-benzoquinol methylase (EC 2.1.1.201); demethylmenaquinone methyltransferase (EC 2.1.1.163). Genes: ubiE (C9I99_14745, A0A2T3IWJ4)
  a 2-methoxy-6-(all-trans-polyprenyl)benzene-1,4-diol + S-adenosyl-L-methionine = a 5-methoxy-2-methyl-3-(all-trans-polyprenyl)benzene-1,4-diol + S-adenosyl-L-homocysteine + H(+) [RHEA:28286]
  a 2-demethylmenaquinol + S-adenosyl-L-methionine = a menaquinol + S-adenosyl-L-homocysteine + H(+) [RHEA:42640]
Member: 3-demethylubiquinol 3-O-methyltransferase (EC 2.1.1.64); 2-polyprenyl-6-hydroxyphenol methylase (EC 2.1.1.222). Genes: ubiG (C9I99_13960, A0A2T3IXM7)
  a 3-demethylubiquinol + S-adenosyl-L-methionine = a ubiquinol + S-adenosyl-L-homocysteine + H(+) [RHEA:44380]
  a 3-(all-trans-polyprenyl)benzene-1,2-diol + S-adenosyl-L-methionine = a 2-methoxy-6-(all-trans-polyprenyl)phenol + S-adenosyl-L-homocysteine + H(+) [RHEA:31411]
Other members. Genes: ubiK (C9I99_24145, A0A2T3IPH0), ubiU (C9I99_20375, A0A2T3IU27), ubiV (C9I99_20380, A0A2T3IU29), ubiT (C9I99_20365, A0A2T3IU30), ubiF (C9I99_18610, A0A2T3IUZ4), C9I99_16330 (A0A2T3IW01), C9I99_16325 (A0A2T3IWH8), ubiJ (C9I99_14750, A0A2T3IWK1), C9I99_14825 (A0A2T3IWL6), ubiB (C9I99_14755, A0A2T3IX93)
